Target: Trav13d-3
Organism: Mus musculus (translated from human by orthology)
Identifier: J3QMG8

Regulation collected from pathway and interaction resources:
1. Foxp3 (Forkhead box protein P3) regulates transcription of Trav13d-3 [HTRIdb; PMID 20554955]